AGORA2 Peptoniphilus indolicus ATCC 29427: Glycerophospholipid metabolism
Organism: Peptoniphilus indolicus ATCC 29427
124 reactions and 16 genes.
Reactions are grouped by the subsystem they have in other AGORA2 strains.

- S-Adenosyl-L-homocysteine + H2O -> Adenine + S-Ribosyl-L-homocysteine in the cytoplasm. S-adenosylhomocysteine nucleosidase (EC 3.2.2.9), no gene assigned.
- 14-methyl-hexa-decanoyl-ACP + CoA <-> acyl carrier protein + fa12coa,Anteiso-C17:0 CoA Anteisoheptadecanoyl-CoA in the cytoplasm. 14-methyl-hexa-decanoyl-ACP[acyl-carrier-protein] transferase (EC 2.3.1.180), encoded by g.28898.CDS.1851.
- 2-methylbutanoyl-CoA(4-) + acyl carrier protein <-> 2-methylbutanoyl-ACP,2-methylbutyryl-ACP + CoA in the cytoplasm. 2-methylbutanoyl-CoA[acyl-carrier-protein] transferase (EC 2.3.1.180), encoded by g.28898.CDS.1851.
- 12-methyl-tetra-decanoyl-ACP + CoA <-> acyl carrier protein + fa4coa,Anteiso-C15:0 CoA Anteisopentadecanoyl-CoA in the cytoplasm. 12-methyl-tetra-decanoyl-ACP[acyl-carrier-protein] transferase (EC 2.3.1.180), encoded by g.28898.CDS.1851.
- acyl carrier protein + isobutyryl-CoA(4-) <-> 2-methylpropionyl-ACP,isobutyryl-ACP + CoA in the cytoplasm. 2-methylpropionyl-CoA[acyl-carrier-protein] transferase (EC 2.3.1.180), encoded by g.28898.CDS.1851.
- 14-methyl-pentadecanoyl-ACP + CoA <-> acyl carrier protein + fa6coa,Iso-C16:0 CoA Isohexadecanoyl-CoA in the cytoplasm. 14-methyl-pentadecanoyl-ACP[acyl-carrier-protein] transferase (EC 2.3.1.180), encoded by g.28898.CDS.1851.
- 15-methyl-hexa-decanoyl-ACP + CoA <-> acyl carrier protein + fa11coa, Iso-C17:0 CoA Isoheptadecanoyl-CoA in the cytoplasm. 15-methyl-hexa-decanoyl-ACP[acyl-carrier-protein] transferase (EC 2.3.1.180), encoded by g.28898.CDS.1851.
- 13-methyl-tetra-decanoyl-ACP + CoA <-> acyl carrier protein + fa3coa,Iso-C15:0 CoA Isopentadecanoyl-CoA in the cytoplasm. 13-methyl-tetra-decanoyl-ACP[acyl-carrier-protein] transferase (EC 2.3.1.180), encoded by g.28898.CDS.1851.
- 12-methyl-tridecanoyl-ACP + CoA <-> acyl carrier protein + fa1coa,Iso-C14:0 CoA Isotetradecanoyl-CoA in the cytoplasm. 12-methyl-tridecanoyl-ACP[acyl-carrier-protein] transferase (EC 2.3.1.180), encoded by g.28898.CDS.1851.
- acyl carrier protein + Isovaleryl-CoA <-> 3-methylbutanoyl-ACP,isovaleryl-ACP + CoA in the cytoplasm. 3-methylbutanoyl-CoA[acyl-carrier-protein] transferase (EC 2.3.1.180), encoded by g.28898.CDS.1851.
- CoA + Palmitoyl-ACP (n-C16:0ACP) <-> acyl carrier protein + Palmitoyl-CoA (n-C16:0CoA) in the cytoplasm. hexadecanoyl-ACP[acyl-carrier-protein] transferase (EC 2.3.1.180), encoded by g.28898.CDS.1851.
- CoA + Octadecanoyl-ACP (n-C18:0ACP) <-> acyl carrier protein + Stearoyl-CoA (n-C18:0CoA) in the cytoplasm. stearyl-ACP[acyl-carrier-protein] transferase (EC 2.3.1.180), encoded by g.28898.CDS.1851.
- CoA + Myristoyl-ACP (n-C14:0ACP) <-> acyl carrier protein + Tetradecanoyl-CoA (n-C14:0CoA) in the cytoplasm. tetradecanoyl-ACP[acyl-carrier-protein] transferase (EC 2.3.1.180), encoded by g.28898.CDS.1851.
- 1-tetradecanoyl-sn-glycerol 3-phosphate + Tetradecanoyl-CoA (n-C14:0CoA) -> CoA + 1,2-ditetradecanoyl-sn-glycerol 3-phosphate in the cytoplasm. myristoyl-1-acylglycerol-3-phosphate O-acyltransferase (EC 2.3.1.51), encoded by g.28898.CDS.2070.
- CTP + H+ + 1,2-ditetradecanoyl-sn-glycerol 3-phosphate -> CDP-1,2-ditetradecanoylglycerol + Diphosphate in the cytoplasm. CDP-diacylglycerol synthetase (n-C14:0) (EC 2.7.7.41), encoded by g.28898.CDS.1593.
- CDP-1,2-ditetradecanoylglycerol + Glycerol 3-phosphate -> CMP + H+ + Phosphatidylglycerophosphate (ditetradecanoyl, n-C14:0) in the cytoplasm. Phosphatidylglycerol synthase (n-C14:0) (EC 2.7.8.5), encoded by g.28898.CDS.1854.
- H2O + Phosphatidylglycerophosphate (ditetradecanoyl, n-C14:0) -> Phosphatidylglycerol (ditetradecanoyl, n-C14:0) + phosphate in the cytoplasm. phosphatidylglycerol phosphate phosphatase (n-C14:0) (EC 3.1.3.27), encoded by g.28898.CDS.2024 or g.28898.CDS.947.
- 2 Phosphatidylglycerol (ditetradecanoyl, n-C14:0) <-> cardiolipin (tetratetradecanoyl, n-C14:0) + Glycerol in the cytoplasm. myristoyl-cardiolipin synthase (EC 2.7.8.-), encoded by g.28898.CDS.207.
- 2 Phosphatidylglycerol (dihexadecanoyl, n-C16:0) <-> cardiolipin (tetrahexadecanoyl, n-C16:0) + Glycerol in the cytoplasm. palmitoyl-cardiolipin synthase (EC 2.7.8.-), encoded by g.28898.CDS.207.
- 2 Phosphatidylglycerol (dioctadecanoyl, n-C18:0) <-> cardiolipin (tetraoctadecanoyl, n-C18:0) + Glycerol in the cytoplasm. stearoyl-cardiolipin synthase (EC 2.7.8.-), encoded by g.28898.CDS.207.
- 2 Phosphatidylglycerol (12-methyl-tetradecanoyl, anteiso-C15) <-> cardiolipin (12-methyl-tetradecanoyl, anteiso-C15) + Glycerol in the cytoplasm. anteisopentadecanoyl-cardiolipin synthase (EC 2.7.8.-), encoded by g.28898.CDS.207.
- 2 Phosphatidylglycerol (14-methyl-hexadecanoyl, anteiso-C17) <-> cardiolipin (14-methyl-hexadecanoyl, anteiso-C17) + Glycerol in the cytoplasm. anteisoheptadecanoyl-cardiolipin synthase (EC 2.7.8.-), encoded by g.28898.CDS.207.
- 2 Phosphatidylglycerol (12-methyltridecanoyl, iso-C14) <-> cardiolipin (12-methyl-tridecanoyl, iso-C14) + Glycerol in the cytoplasm. isotetradecanoyl-cardiolipin synthase (EC 2.7.8.-), encoded by g.28898.CDS.207.
- 2 Phosphatidylglycerol (13-methyltetradecanoyl, iso-C15) <-> cardiolipin (13-methyl-tetradecanoyl, iso-C15) + Glycerol in the cytoplasm. isopentadecanoyl-cardiolipin synthase (EC 2.7.8.-), encoded by g.28898.CDS.207.
- 2 Phosphatidylglycerol (14-methylpentadecanoyl, iso-C16) <-> cardiolipin (14-methyl-pentadecanoyl, iso-C16) + Glycerol in the cytoplasm. isohexadecanoyl-cardiolipin synthase (EC 2.7.8.-), encoded by g.28898.CDS.207.
- 2 Phosphatidylglycerol (15-methyl-hexadecanoyl, iso-C17) <-> cardiolipin (15-methyl-hexadecanoyl, iso-C17) + Glycerol in the cytoplasm. isoheptadecanoyl-cardiolipin synthase (EC 2.7.8.-), encoded by g.28898.CDS.207.
- Glycerol + NAD+ -> glycerone + H+ + NADH in the cytoplasm. Glycerol dehydrogenase (EC 1.1.1.6), encoded by g.28898.CDS.1024 or g.28898.CDS.1024.
- ATP + Glycerol -> ADP + Glycerol 3-phosphate + H+ in the cytoplasm. Glycerol Kinase (EC 2.7.1.30), encoded by g.28898.CDS.354.
- Dodecanoyl-ACP (n-C12:0ACP) + Glycerol 3-phosphate -> 1-acyl-sn-glycerol 3-phosphate(2-) + acyl carrier protein in the cytoplasm. glycerol-3-phosphate acyltransferase (C12:0) (EC 2.3.1.15), encoded by (g.28898.CDS.1805 or g.28898.CDS.1802) and g.28898.CDS.2090.
- 1-acyl-sn-glycerol 3-phosphate(2-) + Dodecanoyl-ACP (n-C12:0ACP) -> acyl carrier protein + 1,2-didodecanoyl-sn-glycerol 3-phosphate in the cytoplasm. 1-tetradecanoyl-sn-glycerol 3-phosphate O-acyltransferase (n-C12:0) (EC 2.3.1.51), encoded by g.28898.CDS.2070.
- CTP + H+ + 1,2-didodecanoyl-sn-glycerol 3-phosphate -> CDP-1,2-didodecanoylglycerol + Diphosphate in the cytoplasm. CDP-diacylglycerol synthetase (n-C12:0) (EC 2.7.7.41), encoded by g.28898.CDS.1593.
- CDP-1,2-didodecanoylglycerol + Glycerol 3-phosphate -> CMP + H+ + Phosphatidylglycerophosphate (didodecanoyl, n-C12:0) in the cytoplasm. Phosphatidylglycerol synthase (n-C12:0) (EC 2.7.8.5), encoded by g.28898.CDS.1854.
- H2O + Phosphatidylglycerophosphate (didodecanoyl, n-C12:0) -> Phosphatidylglycerol (didodecanoyl, n-C12:0) + phosphate in the cytoplasm. phosphatidylglycerol phosphate phosphatase (n-C14:0) (EC 3.1.3.27), encoded by g.28898.CDS.2024 or g.28898.CDS.947.
- Glycerol 3-phosphate + Myristoyl-ACP (n-C14:0ACP) -> 1-tetradecanoyl-sn-glycerol 3-phosphate + acyl carrier protein in the cytoplasm. glycerol-3-phosphate acyltransferase (C14:0) (EC 2.3.1.15), encoded by g.28898.CDS.2090 and (g.28898.CDS.1805 or g.28898.CDS.1802).
- 1-tetradecanoyl-sn-glycerol 3-phosphate + Myristoyl-ACP (n-C14:0ACP) -> acyl carrier protein + 1,2-ditetradecanoyl-sn-glycerol 3-phosphate in the cytoplasm. 1-tetradecanoyl-sn-glycerol 3-phosphate O-acyltransferase (n-C14:0) (EC 2.3.1.51), encoded by g.28898.CDS.2070.
- Glycerol 3-phosphate + cis-tetradec-7-enoyl-[acyl-carrier protein] (n-C14:1) -> 1-tetradec-7-enoyl-sn-glycerol 3-phosphate + acyl carrier protein in the cytoplasm. glycerol-3-phosphate acyltransferase (C14:1) (EC 2.3.1.15), encoded by (g.28898.CDS.1805 or g.28898.CDS.1802) and g.28898.CDS.2090.
- 1-tetradec-7-enoyl-sn-glycerol 3-phosphate + cis-tetradec-7-enoyl-[acyl-carrier protein] (n-C14:1) -> acyl carrier protein + 1,2-ditetradec-7-enoyl-sn-glycerol 3-phosphate in the cytoplasm. 1-tetradec-7-enoyl-sn-glycerol 3-phosphate O-acyltransferase (n-C14:1) (EC 2.3.1.51), encoded by g.28898.CDS.2070.
- CTP + H+ + 1,2-ditetradec-7-enoyl-sn-glycerol 3-phosphate -> CDP-1,2-ditetradec-7-enoylglycerol + Diphosphate in the cytoplasm. CDP-diacylglycerol synthetase (n-C14:1) (EC 2.7.7.41), encoded by g.28898.CDS.1593.
- CDP-1,2-ditetradec-7-enoylglycerol + Glycerol 3-phosphate -> CMP + H+ + Phosphatidylglycerophosphate (ditetradec-7-enoyl, n-C14:1) in the cytoplasm. Phosphatidylglycerol synthase (n-C14:1) (EC 2.7.8.5), encoded by g.28898.CDS.1854.
- H2O + Phosphatidylglycerophosphate (ditetradec-7-enoyl, n-C14:1) -> Phosphatidylglycerol (ditetradec-7-enoyl, n-C14:1) + phosphate in the cytoplasm. phosphatidylglycerol phosphate phosphatase (n-C14:1) (EC 3.1.3.27), encoded by g.28898.CDS.2024 or g.28898.CDS.947.
- Glycerol 3-phosphate + Palmitoyl-ACP (n-C16:0ACP) -> 1-hexadecanoyl-sn-glycerol 3-phosphate + acyl carrier protein in the cytoplasm. glycerol-3-phosphate acyltransferase (C16:0) (EC 2.3.1.15), encoded by (g.28898.CDS.1805 or g.28898.CDS.1802) and g.28898.CDS.2090.
- 1-hexadecanoyl-sn-glycerol 3-phosphate + Palmitoyl-CoA (n-C16:0CoA) -> CoA + 1,2-dihexadecanoyl-sn-glycerol 3-phosphate in the cytoplasm. palmitoyl-1-acylglycerol-3-phosphate O-acyltransferase (EC 2.3.1.51), encoded by g.28898.CDS.2070.
- CTP + H+ + 1,2-dihexadecanoyl-sn-glycerol 3-phosphate -> CDP-1,2-dihexadecanoylglycerol + Diphosphate in the cytoplasm. CDP-diacylglycerol synthetase (n-C16:0) (EC 2.7.7.41), encoded by g.28898.CDS.1593.
- CDP-1,2-dihexadecanoylglycerol + Glycerol 3-phosphate -> CMP + H+ + Phosphatidylglycerophosphate (dihexadecanoyl, n-C16:0) in the cytoplasm. Phosphatidylglycerol synthase (n-C16:0) (EC 2.7.8.5), encoded by g.28898.CDS.1854.
- H2O + Phosphatidylglycerophosphate (dihexadecanoyl, n-C16:0) -> Phosphatidylglycerol (dihexadecanoyl, n-C16:0) + phosphate in the cytoplasm. phosphatidylglycerol phosphate phosphatase (n-C16:0) (EC 3.1.3.27), encoded by g.28898.CDS.2024 or g.28898.CDS.947.
- 1-hexadecanoyl-sn-glycerol 3-phosphate + Palmitoyl-ACP (n-C16:0ACP) -> acyl carrier protein + 1,2-dihexadecanoyl-sn-glycerol 3-phosphate in the cytoplasm. 1-hexadecanoyl-sn-glycerol 3-phosphate O-acyltransferase (n-C16:0) (EC 2.3.1.51), encoded by g.28898.CDS.2070.
- Glycerol 3-phosphate + cis-hexadec-9-enoyl-[acyl-carrier protein] (n-C16:1) -> 1-hexadec-9-enoyl-sn-glycerol 3-phosphate + acyl carrier protein in the cytoplasm. glycerol-3-phosphate acyltransferase (C16:1) (EC 2.3.1.15), encoded by g.28898.CDS.2090 and (g.28898.CDS.1805 or g.28898.CDS.1802).
- 1-hexadec-9-enoyl-sn-glycerol 3-phosphate + cis-hexadec-9-enoyl-[acyl-carrier protein] (n-C16:1) -> acyl carrier protein + 1,2-dihexadec-9-enoyl-sn-glycerol 3-phosphate in the cytoplasm. 1-hexadec-7-enoyl-sn-glycerol 3-phosphate O-acyltransferase (n-C16:1) (EC 2.3.1.51), encoded by g.28898.CDS.2070.
- CTP + H+ + 1,2-dihexadec-9-enoyl-sn-glycerol 3-phosphate -> CDP-1,2-dihexadec-9-enoylglycerol + Diphosphate in the cytoplasm. CDP-diacylglycerol synthetase (n-C16:1) (EC 2.7.7.41), encoded by g.28898.CDS.1593.
- CDP-1,2-dihexadec-9-enoylglycerol + Glycerol 3-phosphate -> CMP + H+ + Phosphatidylglycerophosphate (dihexadec-9-enoyl, n-C16:1) in the cytoplasm. Phosphatidylglycerol synthase (n-C16:1) (EC 2.7.8.5), encoded by g.28898.CDS.1854.
- H2O + Phosphatidylglycerophosphate (dihexadec-9-enoyl, n-C16:1) -> Phosphatidylglycerol (dihexadec-9-enoyl, n-C16:1) + phosphate in the cytoplasm. phosphatidylglycerol phosphate phosphatase (n-C16:1) (EC 3.1.3.27), encoded by g.28898.CDS.2024 or g.28898.CDS.947.
- Glycerol 3-phosphate + Octadecanoyl-ACP (n-C18:0ACP) -> 1-octadecanoyl-sn-glycerol 3-phosphate + acyl carrier protein in the cytoplasm. glycerol-3-phosphate acyltransferase (C18:0) (EC 2.3.1.15), encoded by (g.28898.CDS.1805 or g.28898.CDS.1802) and g.28898.CDS.2090.
- 1-octadecanoyl-sn-glycerol 3-phosphate + Stearoyl-CoA (n-C18:0CoA) -> CoA + 1,2-dioctadecanoyl-sn-glycerol 3-phosphate in the cytoplasm. stearoyl-1-acylglycerol-3-phosphate O-acyltransferase (EC 2.3.1.51), encoded by g.28898.CDS.2070.
- CTP + H+ + 1,2-dioctadecanoyl-sn-glycerol 3-phosphate -> CDP-1,2-dioctadecanoylglycerol + Diphosphate in the cytoplasm. CDP-diacylglycerol synthetase (n-C18:0) (EC 2.7.7.41), encoded by g.28898.CDS.1593.
- CDP-1,2-dioctadecanoylglycerol + Glycerol 3-phosphate -> CMP + H+ + Phosphatidylglycerophosphate (dioctadecanoyl, n-C18:0) in the cytoplasm. Phosphatidylglycerol synthase (n-C18:0) (EC 2.7.8.5), encoded by g.28898.CDS.1854.
- H2O + Phosphatidylglycerophosphate (dioctadecanoyl, n-C18:0) -> Phosphatidylglycerol (dioctadecanoyl, n-C18:0) + phosphate in the cytoplasm. phosphatidylglycerol phosphate phosphatase (n-C18:0) (EC 3.1.3.27), encoded by g.28898.CDS.2024 or g.28898.CDS.947.
- CDP-1,2-dioctadecanoylglycerol + L-serine -> CMP + H+ + phosphatidylserine (dioctadecanoyl, n-C18:0) in the cytoplasm. Phosphatidylserine syntase (n-C18:0) (EC 2.7.8.8), no gene assigned.
- H+ + phosphatidylserine (dioctadecanoyl, n-C18:0) -> CO2 + phosphatidylethanolamine (dioctadecanoyl, n-C18:0) in the cytoplasm. Phosphatidylserine decarboxylase (n-C18:0) (EC 4.1.1.65), no gene assigned.
- H2O + 1,2-dioctadecanoyl-sn-glycerol 3-phosphate -> 1,2-Diacyl-sn-glycerol (dioctadecanoyl, n-C18:0) + phosphate in the cytoplasm. Phosphatidate phosphatase (n-C18:0) (EC 3.1.3.4), no gene assigned.
- 1,2-Diacyl-sn-glycerol (dioctadecanoyl, n-C18:0) + ATP -> ADP + H+ + 1,2-dioctadecanoyl-sn-glycerol 3-phosphate in the cytoplasm. diacylglycerol kinase (n-C18:0) (EC 2.7.1.107), encoded by g.28898.CDS.972.
- 1-octadecanoyl-sn-glycerol 3-phosphate + Octadecanoyl-ACP (n-C18:0ACP) -> acyl carrier protein + 1,2-dioctadecanoyl-sn-glycerol 3-phosphate in the cytoplasm. 1-octadecanoyl-sn-glycerol 3-phosphate O-acyltransferase (n-C18:0) (EC 2.3.1.51), encoded by g.28898.CDS.2070.
- Glycerol 3-phosphate + cis-octadec-11-enoyl-[acyl-carrier protein] (n-C18:1) -> 1-octadec-11-enoyl-sn-glycerol 3-phosphate + acyl carrier protein in the cytoplasm. glycerol-3-phosphate acyltransferase (C18:1) (EC 2.3.1.15), encoded by (g.28898.CDS.1802 or g.28898.CDS.1805) and g.28898.CDS.2090.
- 1-octadec-11-enoyl-sn-glycerol 3-phosphate + cis-octadec-11-enoyl-[acyl-carrier protein] (n-C18:1) -> acyl carrier protein + 1,2-dioctadec-11-enoyl-sn-glycerol 3-phosphate in the cytoplasm. 1-octadec-7-enoyl-sn-glycerol 3-phosphate O-acyltransferase (n-C18:1) (EC 2.3.1.51), encoded by g.28898.CDS.2070.
- CTP + H+ + 1,2-dioctadec-11-enoyl-sn-glycerol 3-phosphate -> CDP-1,2-dioctadec-11-enoylglycerol + Diphosphate in the cytoplasm. CDP-diacylglycerol synthetase (n-C18:1) (EC 2.7.7.41), encoded by g.28898.CDS.1593.
- CDP-1,2-dioctadec-11-enoylglycerol + Glycerol 3-phosphate -> CMP + H+ + Phosphatidylglycerophosphate (dioctadec-11-enoyl, n-C18:1) in the cytoplasm. Phosphatidylglycerol synthase (n-C18:1) (EC 2.7.8.5), encoded by g.28898.CDS.1854.
- H2O + Phosphatidylglycerophosphate (dioctadec-11-enoyl, n-C18:1) -> Phosphatidylglycerol (dioctadec-11-enoyl, n-C18:1) + phosphate in the cytoplasm. phosphatidylglycerol phosphate phosphatase (n-C18:1) (EC 3.1.3.27), encoded by g.28898.CDS.2024 or g.28898.CDS.947.
- fa4coa,Anteiso-C15:0 CoA Anteisopentadecanoyl-CoA + Glycerol 3-phosphate + H+ -> 1-anteisopentadecanoyl-sn-glycerol 3-phosphate (12-methyl-tetradecanoyl, anteiso-C15) + CoA in the cytoplasm. anteisopentadecanoyl-glycerol-3-phosphate O-acyltransferase (EC 2.3.1.15), encoded by g.28898.CDS.2090 and (g.28898.CDS.1805 or g.28898.CDS.1802).
- 1-anteisopentadecanoyl-sn-glycerol 3-phosphate (12-methyl-tetradecanoyl, anteiso-C15) + fa4coa,Anteiso-C15:0 CoA Anteisopentadecanoyl-CoA -> CoA + H+ + 1,2-dianteisopentadecanoyl-sn-glycerol 3-phosphate (12-methyl-tetradecanoyl, anteiso-C15) in the cytoplasm. anteisopentadecanoyl-1-acylglycerol-3-phosphate O-acyltransferase (EC 2.3.1.51), encoded by g.28898.CDS.2070.
- CTP + H+ + 1,2-dianteisopentadecanoyl-sn-glycerol 3-phosphate (12-methyl-tetradecanoyl, anteiso-C15) -> CDP-1,2-dianteisopentadecanoylglycerol (12-methyl-tetradecanoyl, anteiso-C15) + Diphosphate in the cytoplasm. anteisopentadecanoyl-phosphatidate cytidylyltransferase (EC 2.7.7.41), encoded by g.28898.CDS.1593.
- CDP-1,2-dianteisopentadecanoylglycerol (12-methyl-tetradecanoyl, anteiso-C15) + Glycerol 3-phosphate -> CMP + H+ + Phosphatidylglycerophosphate (12-methyl-tetradecanoyl, anteiso-C15) in the cytoplasm. anteisopentadecanoyl-CDPdiacylglycerolsn-glycerol-3-phosphate 3-phosphatidyltransferase (EC 2.7.8.5), encoded by g.28898.CDS.1854.
- H2O + Phosphatidylglycerophosphate (12-methyl-tetradecanoyl, anteiso-C15) -> Phosphatidylglycerol (12-methyl-tetradecanoyl, anteiso-C15) + phosphate in the cytoplasm. anteisopentadecanoyl-Phosphatidylglycerophosphate phosphohydrolase (EC 3.1.3.27), encoded by g.28898.CDS.2024 or g.28898.CDS.947.
- fa12coa,Anteiso-C17:0 CoA Anteisoheptadecanoyl-CoA + Glycerol 3-phosphate -> 1-anteisoheptadecanoyl-sn-glycerol 3-phosphate (14-methyl-hexadecanoyl, anteiso-C17) + CoA in the cytoplasm. anteisoheptadecanoyl-glycerol-3-phosphate O-acyltransferase (EC 2.3.1.15), encoded by g.28898.CDS.2090 and (g.28898.CDS.1805 or g.28898.CDS.1802).
- 1-anteisoheptadecanoyl-sn-glycerol 3-phosphate (14-methyl-hexadecanoyl, anteiso-C17) + fa12coa,Anteiso-C17:0 CoA Anteisoheptadecanoyl-CoA -> CoA + 1,2-dianteisoheptadecanoyl-sn-glycerol 3-phosphate (14-methyl-hexadecanoyl, anteiso-C17) in the cytoplasm. anteisoheptadecanoyl-1-acylglycerol-3-phosphate O-acyltransferase (EC 2.3.1.51), encoded by g.28898.CDS.2070.
- CTP + H+ + 1,2-dianteisoheptadecanoyl-sn-glycerol 3-phosphate (14-methyl-hexadecanoyl, anteiso-C17) -> CDP-1,2-dianteisoheptadecanoylglycerol (14-methyl-hexadecanoyl, anteiso-C17) + Diphosphate in the cytoplasm. anteisoheptadecanoyl-phosphatidate cytidylyltransferase (EC 2.7.7.41), encoded by g.28898.CDS.1593.
- CDP-1,2-dianteisoheptadecanoylglycerol (14-methyl-hexadecanoyl, anteiso-C17) + Glycerol 3-phosphate -> CMP + H+ + Phosphatidylglycerophosphate (14-methyl-hexadecanoyl, anteiso-C17) in the cytoplasm. anteisoheptadecanoyl-CDPdiacylglycerolsn-glycerol-3-phosphate 3-phosphatidyltransferase (EC 2.7.8.5), encoded by g.28898.CDS.1854.
- H2O + Phosphatidylglycerophosphate (14-methyl-hexadecanoyl, anteiso-C17) -> Phosphatidylglycerol (14-methyl-hexadecanoyl, anteiso-C17) + phosphate in the cytoplasm. anteisoheptadecanoyl-Phosphatidylglycerophosphate phosphohydrolase (EC 3.1.3.27), encoded by g.28898.CDS.2024 or g.28898.CDS.947.
- CDP-1,2-dianteisoheptadecanoylglycerol (14-methyl-hexadecanoyl, anteiso-C17) + L-serine -> CMP + H+ + Phosphatidylserine (14-methyl-hexadecanoyl, anteiso-C17) in the cytoplasm. anteisoheptadecanoyl-CDPdiacylglycerol-serine O-phosphatidyltransferase (EC 2.7.8.8), no gene assigned.
- H+ + Phosphatidylserine (14-methyl-hexadecanoyl, anteiso-C17) -> CO2 + Phosphatidylethanolamine (14-methyl-hexadecanoyl, anteiso-C17) in the cytoplasm. anteisoheptadecanoyl-phosphatidylserine decarboxylase (EC 4.1.1.65), no gene assigned.
- H2O + 1,2-dianteisoheptadecanoyl-sn-glycerol 3-phosphate (14-methyl-hexadecanoyl, anteiso-C17) -> 1,2-Dianteisoheptadecanoyl-sn-glycerol + phosphate in the cytoplasm. anteisoheptadecanoyl-phosphatidic acid phosphatase (EC 3.1.3.4), no gene assigned.
- 1,2-Dianteisoheptadecanoyl-sn-glycerol + UDPglucose <-> H+ + Monoglucosyl-1,2 dianteisoheptadecanoylglycerol + UDP in the cytoplasm. anteisoheptadecanoyl-UDP-glucosyltransferase (monoglucosyl), no gene assigned.
- Monoglucosyl-1,2 dianteisoheptadecanoylglycerol + UDPglucose <-> Diglucosyl-1,2 dianteisoheptadecanoylglycerol + H+ + UDP in the cytoplasm. anteisoheptadecanoyl-UDP-glucosyltransferase (diglucosyl), no gene assigned.
- 1,2-Dianteisoheptadecanoyl-sn-glycerol + ATP -> ADP + H+ + 1,2-dianteisoheptadecanoyl-sn-glycerol 3-phosphate (14-methyl-hexadecanoyl, anteiso-C17) in the cytoplasm. anteisoheptadecanoyl-Diacylglycerol kinase (EC 2.7.1.107), encoded by g.28898.CDS.972.
- Glycerol 3-phosphate + H+ + fa1coa,Iso-C14:0 CoA Isotetradecanoyl-CoA -> 1-isotetradecanoyl-sn-glycerol 3-phosphate (12-methyl-tridecanoyl, iso-C14) + CoA in the cytoplasm. isotetradecanoyl-glycerol-3-phosphate O-acyltransferase (EC 2.3.1.15), encoded by g.28898.CDS.2090 and (g.28898.CDS.1805 or g.28898.CDS.1802).
- 1-isotetradecanoyl-sn-glycerol 3-phosphate (12-methyl-tridecanoyl, iso-C14) + fa1coa,Iso-C14:0 CoA Isotetradecanoyl-CoA -> CoA + H+ + 1,2-diisotetradecanoyl-sn-glycerol 3-phosphate (12-methyl-tridecanoyl, iso-C14) in the cytoplasm. isotetradecanoyl-1-acylglycerol-3-phosphate O-acyltransferase (EC 2.3.1.51), encoded by g.28898.CDS.2070.
- CTP + H+ + 1,2-diisotetradecanoyl-sn-glycerol 3-phosphate (12-methyl-tridecanoyl, iso-C14) -> CDP-1,2-diisotetradecanoylglycerol (12-methyl-tridecanoyl, iso-C14) + Diphosphate in the cytoplasm. isotetradecanoyl-phosphatidate cytidylyltransferase (EC 2.7.7.41), encoded by g.28898.CDS.1593.
- CDP-1,2-diisotetradecanoylglycerol (12-methyl-tridecanoyl, iso-C14) + Glycerol 3-phosphate -> CMP + H+ + Phosphatidylglycerophosphate (12-methyltridecanoyl, iso-C14) in the cytoplasm. isotetradecanoyl-CDPdiacylglycerolsn-glycerol-3-phosphate 3-phosphatidyltransferase (EC 2.7.8.5), encoded by g.28898.CDS.1854.
- H2O + Phosphatidylglycerophosphate (12-methyltridecanoyl, iso-C14) -> Phosphatidylglycerol (12-methyltridecanoyl, iso-C14) + phosphate in the cytoplasm. isotetradecanoyl-Phosphatidylglycerophosphate phosphohydrolase (EC 3.1.3.27), encoded by g.28898.CDS.2024 or g.28898.CDS.947.
- Glycerol 3-phosphate + H+ + fa3coa,Iso-C15:0 CoA Isopentadecanoyl-CoA -> 1-isopentadecanoyl-sn-glycerol 3-phosphate (13-methyl-tetradecanoyl, iso-C15) + CoA in the cytoplasm. isopentadecanoyl-glycerol-3-phosphate O-acyltransferase (EC 2.3.1.15), encoded by g.28898.CDS.2090 and (g.28898.CDS.1805 or g.28898.CDS.1802).
- 1-isopentadecanoyl-sn-glycerol 3-phosphate (13-methyl-tetradecanoyl, iso-C15) + fa3coa,Iso-C15:0 CoA Isopentadecanoyl-CoA -> CoA + H+ + 1,2-diisopentadecanoyl-sn-glycerol 3-phosphate (13-methyl-tetradecanoyl, iso-C15) in the cytoplasm. isopentadecanoyl-1-acylglycerol-3-phosphate O-acyltransferase (EC 2.3.1.51), encoded by g.28898.CDS.2070.
- CTP + H+ + 1,2-diisopentadecanoyl-sn-glycerol 3-phosphate (13-methyl-tetradecanoyl, iso-C15) -> CDP-1,2-diisopentadecanoylglycerol (13-methyl-tetradecanoyl, iso-C15) + Diphosphate in the cytoplasm. isopentadecanoyl-phosphatidate cytidylyltransferase (EC 2.7.7.41), encoded by g.28898.CDS.1593.
- CDP-1,2-diisopentadecanoylglycerol (13-methyl-tetradecanoyl, iso-C15) + Glycerol 3-phosphate -> CMP + H+ + Phosphatidylglycerophosphate (13-methyltetradecanoyl, iso-C15) in the cytoplasm. isopentadecanoyl-CDPdiacylglycerolsn-glycerol-3-phosphate 3-phosphatidyltransferase (EC 2.7.8.5), encoded by g.28898.CDS.1854.
- H2O + Phosphatidylglycerophosphate (13-methyltetradecanoyl, iso-C15) -> Phosphatidylglycerol (13-methyltetradecanoyl, iso-C15) + phosphate in the cytoplasm. isopentadecanoyl-Phosphatidylglycerophosphate phosphohydrolase (EC 3.1.3.27), encoded by g.28898.CDS.2024 or g.28898.CDS.947.
- Glycerol 3-phosphate + H+ + fa6coa,Iso-C16:0 CoA Isohexadecanoyl-CoA -> 1-isohexadecanoyl-sn-glycerol 3-phosphate (14-methyl-pentadecanoyl, iso-C16) + CoA in the cytoplasm. isohexadecanoyl-glycerol-3-phosphate O-acyltransferase (EC 2.3.1.15), encoded by (g.28898.CDS.1802 or g.28898.CDS.1805) and g.28898.CDS.2090.
- 1-isohexadecanoyl-sn-glycerol 3-phosphate (14-methyl-pentadecanoyl, iso-C16) + fa6coa,Iso-C16:0 CoA Isohexadecanoyl-CoA -> CoA + H+ + 1,2-diisohexadecanoyl-sn-glycerol 3-phosphate (14-methyl-pentadecanoyl, iso-C16) in the cytoplasm. isohexadecanoyl-1-acylglycerol-3-phosphate O-acyltransferase (EC 2.3.1.51), encoded by g.28898.CDS.2070.
- CTP + H+ + 1,2-diisohexadecanoyl-sn-glycerol 3-phosphate (14-methyl-pentadecanoyl, iso-C16) -> CDP-1,2-diisohexadecanoylglycerol (14-methyl-pentadecanoyl, iso-C16) + Diphosphate in the cytoplasm. isohexadecanoyl-phosphatidate cytidylyltransferase (EC 2.7.7.41), encoded by g.28898.CDS.1593.
- CDP-1,2-diisohexadecanoylglycerol (14-methyl-pentadecanoyl, iso-C16) + Glycerol 3-phosphate -> CMP + H+ + Phosphatidylglycerophosphate (14-methylpentadecanoyl, iso-C16) in the cytoplasm. isohexadecanoyl-CDPdiacylglycerolsn-glycerol-3-phosphate 3-phosphatidyltransferase (EC 2.7.8.5), encoded by g.28898.CDS.1854.
- H2O + Phosphatidylglycerophosphate (14-methylpentadecanoyl, iso-C16) -> Phosphatidylglycerol (14-methylpentadecanoyl, iso-C16) + phosphate in the cytoplasm. isohexadecanoyl-Phosphatidylglycerophosphate phosphohydrolase (EC 3.1.3.27), encoded by g.28898.CDS.2024 or g.28898.CDS.947.
- Glycerol 3-phosphate + fa11coa, Iso-C17:0 CoA Isoheptadecanoyl-CoA -> 1-isoheptadecanoyl-sn-glycerol 3-phosphate (15-methyl-hexadecanoyl, iso-C17) + CoA in the cytoplasm. isoheptadecanoyl-glycerol-3-phosphate O-acyltransferase (EC 2.3.1.15), encoded by (g.28898.CDS.1805 or g.28898.CDS.1802) and g.28898.CDS.2090.
- 1-isoheptadecanoyl-sn-glycerol 3-phosphate (15-methyl-hexadecanoyl, iso-C17) + fa11coa, Iso-C17:0 CoA Isoheptadecanoyl-CoA -> CoA + 1,2-diisoheptadecanoyl-sn-glycerol 3-phosphate (15-methyl-hexadecanoyl, iso-C17) in the cytoplasm. isoheptadecanoyl-1-acylglycerol-3-phosphate O-acyltransferase (EC 2.3.1.51), encoded by g.28898.CDS.2070.
- CTP + H+ + 1,2-diisoheptadecanoyl-sn-glycerol 3-phosphate (15-methyl-hexadecanoyl, iso-C17) -> CDP-1,2-diisoheptadecanoylglycerol (15-methyl-hexadecanoyl, iso-C17) + Diphosphate in the cytoplasm. isoheptadecanoyl-phosphatidate cytidylyltransferase (EC 2.7.7.41), encoded by g.28898.CDS.1593.
- CDP-1,2-diisoheptadecanoylglycerol (15-methyl-hexadecanoyl, iso-C17) + Glycerol 3-phosphate -> CMP + H+ + Phosphatidylglycerophosphate (15-methyl-hexadecanoyl, iso-C17) in the cytoplasm. isoheptadecanoyl-CDPdiacylglycerolsn-glycerol-3-phosphate 3-phosphatidyltransferase (EC 2.7.8.5), encoded by g.28898.CDS.1854.
- H2O + Phosphatidylglycerophosphate (15-methyl-hexadecanoyl, iso-C17) -> Phosphatidylglycerol (15-methyl-hexadecanoyl, iso-C17) + phosphate in the cytoplasm. isoheptadecanoyl-Phosphatidylglycerophosphate phosphohydrolase (EC 3.1.3.27), encoded by g.28898.CDS.2024 or g.28898.CDS.947.
- CDP-1,2-diisoheptadecanoylglycerol (15-methyl-hexadecanoyl, iso-C17) + L-serine -> CMP + H+ + Phosphatidylserine (15-methyl-hexadecanoyl, iso-C17) in the cytoplasm. isoheptadecanoyl-CDPdiacylglycerol-serine O-phosphatidyltransferase (EC 2.7.8.8), no gene assigned.
- H+ + Phosphatidylserine (15-methyl-hexadecanoyl, iso-C17) -> CO2 + Phosphatidylethanolamine (15-methyl-hexadecanoyl, iso-C17) in the cytoplasm. isoheptadecanoyl-phosphatidylserine decarboxylase (EC 4.1.1.65), no gene assigned.
- H2O + 1,2-diisoheptadecanoyl-sn-glycerol 3-phosphate (15-methyl-hexadecanoyl, iso-C17) -> 1,2-Diisoheptadecanoyl-sn-glycerol + phosphate in the cytoplasm. isoheptadecanoyl-phosphatidic acid phosphatase (EC 3.1.3.4), no gene assigned.
- 1,2-Diisoheptadecanoyl-sn-glycerol + ATP -> ADP + H+ + 1,2-diisoheptadecanoyl-sn-glycerol 3-phosphate (15-methyl-hexadecanoyl, iso-C17) in the cytoplasm. isoheptadecanoyl-Diacylglycerol kinase (EC 2.7.1.107), encoded by g.28898.CDS.972.
- CTP + Glycerol 3-phosphate + H+ -> CDPglycerol + Diphosphate in the cytoplasm. glycerol-3-phosphate cytidylyltransferase (EC 2.7.7.39), no gene assigned.
- Glycerol 3-phosphate + NAD+ <-> Dihydroxyacetone phosphate + H+ + NADH in the cytoplasm. Glycerol-3-Phosphate Dehydrogenase (NAD) (EC 1.1.1.94), encoded by g.28898.CDS.2042 or g.28898.CDS.2042.
- Glycerol 3-phosphate + NADP+ -> Dihydroxyacetone phosphate + H+ + NADPH in the cytoplasm. glycerol-3-phosphate dehydrogenase (NADP) (EC 1.1.1.94), encoded by g.28898.CDS.2042 or g.28898.CDS.2042.
- ATP + CoA + Pimelate -> AMP + Pimeloyl-CoA + Diphosphate in the cytoplasm. 6-carboxyhexanoate-CoA ligase (EC 6.2.1.14), no gene assigned.
- 1,2-Diacyl-sn-glycerol (didodecanoyl, n-C12:0) + ATP -> ADP + H+ + 1,2-didodecanoyl-sn-glycerol 3-phosphate in the cytoplasm. diacylglycerol kinase (n-C12:0) (EC 2.7.1.107), encoded by g.28898.CDS.972.
- 1,2-Diacyl-sn-glycerol (ditetradecanoyl, n-C14:0) + ATP -> ADP + H+ + 1,2-ditetradecanoyl-sn-glycerol 3-phosphate in the cytoplasm. diacylglycerol kinase (n-C14:0) (EC 2.7.1.107), encoded by g.28898.CDS.972.
- 1,2-Diacyl-sn-glycerol (ditetradec-7-enoyl, n-C14:1) + ATP -> ADP + H+ + 1,2-ditetradec-7-enoyl-sn-glycerol 3-phosphate in the cytoplasm. diacylglycerol kinase (n-C14:1) (EC 2.7.1.107), encoded by g.28898.CDS.972.
- 1,2-Diacyl-sn-glycerol (dihexadecanoyl, n-C16:0) + ATP -> ADP + H+ + 1,2-dihexadecanoyl-sn-glycerol 3-phosphate in the cytoplasm. diacylglycerol kinase (n-C16:0) (EC 2.7.1.107), encoded by g.28898.CDS.972.
- 1,2-Diacyl-sn-glycerol (dihexadec-9-enoyl, n-C16:1) + ATP -> ADP + H+ + 1,2-dihexadec-9-enoyl-sn-glycerol 3-phosphate in the cytoplasm. diacylglycerol kinase (n-C16:1) (EC 2.7.1.107), encoded by g.28898.CDS.972.
- 1,2-Diacyl-sn-glycerol (dioctadec-11-enoyl, n-C18:1) + ATP -> ADP + H+ + 1,2-dioctadec-11-enoyl-sn-glycerol 3-phosphate in the cytoplasm. diacylglycerol kinase (n-C18:1) (EC 2.7.1.107), encoded by g.28898.CDS.972.
- sn-Glycero-3-phosphocholine + H2O -> Choline + Glycerol 3-phosphate + H+ in the cytoplasm. Glycerophosphodiester Phosphodiesterase (Glycerophosphocholine) (EC 3.1.4.2, 3.1.4.46), encoded by g.28898.CDS.855.
- sn-Glycero-3-phosphoethanolamine + H2O -> Ethanolamine + Glycerol 3-phosphate + H+ in the cytoplasm. Glycerophosphodiester phosphodiesterase (Glycerophosphoethanolamine) (EC 3.1.4.46), encoded by g.28898.CDS.855.
- Glycerophosphoglycerol + H2O -> Glycerol 3-phosphate + Glycerol + H+ in the cytoplasm. Glycerophosphodiester phosphodiesterase (Glycerophosphoglycerol) (EC 3.1.4.46), encoded by g.28898.CDS.855.
- 1,2-Dianteisopentadecanoyl-sn-glycerol + ATP -> ADP + H+ + 1,2-dianteisopentadecanoyl-sn-glycerol 3-phosphate (12-methyl-tetradecanoyl, anteiso-C15) in the cytoplasm. anteisopentadecanoyl-Diacylglycerol kinase (EC 2.7.1.107), encoded by g.28898.CDS.972.
- 1,2-Diisohexadecanoyl-sn-glycerol + ATP -> ADP + H+ + 1,2-diisohexadecanoyl-sn-glycerol 3-phosphate (14-methyl-pentadecanoyl, iso-C16) in the cytoplasm. isohexadecanoyl-Diacylglycerol kinase (EC 2.7.1.107), encoded by g.28898.CDS.972.
- 1,2-Diisopentadecanoyl-sn-glycerol + ATP -> ADP + H+ + 1,2-diisopentadecanoyl-sn-glycerol 3-phosphate (13-methyl-tetradecanoyl, iso-C15) in the cytoplasm. isopentadecanoyl-Diacylglycerol kinase (EC 2.7.1.107), encoded by g.28898.CDS.972.
- 1,2-Diisotetradecanoyl-sn-glycerol + ATP -> ADP + H+ + 1,2-diisotetradecanoyl-sn-glycerol 3-phosphate (12-methyl-tridecanoyl, iso-C14) in the cytoplasm. isotetradecanoyl-Diacylglycerol kinase (EC 2.7.1.107), encoded by g.28898.CDS.972.
- CTP + O-phosphonatoethanaminium(1-) + H+ -> CDP-ethanolamine(1-) + Diphosphate in the cytoplasm. Phosphoethanolamine Cytidyltransferase (EC 2.7.7.14), encoded by g.28898.CDS.1252.